AGORA2 Salmonella bongori BCW 1556: Pentose and glucuronate interconversions
Organism: Salmonella bongori BCW 1556
14 reactions and 15 genes.

1. arabinose-5-phosphate isomerase (A5PISO), EC 5.3.1.13
   D-ribulose 5-phosphate(2-) ⇌ D-Arabinose 5-phosphate  (cytosol)
   Genes: AJK17_RS20675
   MetaNetX MNXR300

2. altronate hydrolase (ALTRH), EC 4.2.1.7
   D-Altronate → 2-Dehydro-3-deoxy-D-gluconate + H2O  (cytosol)
   Genes: AJK17_RS01620
   MetaNetX MNXR686

3. 2-dehydro-3-deoxygluconokinase (DDGLK), EC 2.7.1.178, 2.7.1.45
   2-Dehydro-3-deoxy-D-gluconate + ATP → 2-Dehydro-3-deoxy-D-gluconate 6-phosphate + ADP + H+  (cytosol)
   Genes: AJK17_RS00830

4. L-arabinose isomerase (ARAI), EC 5.3.1.4
   L-arabinose ⇌ L-Ribulose  (cytosol)
   Genes: AJK17_RS10265
   MetaNetX MNXR5440

5. glucuronate isomerase (D-glucuronate) (GUI1), EC 5.3.1.12
   D-glucuronate ⇌ D-Fructuronate  (cytosol)
   Genes: AJK17_RS01615 or AJK17_RS02325
   MetaNetX MNXR2849

6. Mannonate oxidoreductase (MANAO), EC 1.1.1.57
   D-Mannonate + NAD+ ⇌ D-Fructuronate + H+ + NADH  (cytosol)
   Genes: AJK17_RS08200 or AJK17_RS02330
   MetaNetX MNXR3421

7. glucuronate isomerase (D-galacturonate) (GUI2), EC 5.3.1.12
   D-Galacturonate ⇌ D-Tagaturonate  (cytosol)
   Genes: AJK17_RS02325 or AJK17_RS01615
   MetaNetX MNXR84894

8. tagaturonate reductase (TAGURr), EC 1.1.1.58
   D-Altronate + NAD+ ⇌ H+ + NADH + D-Tagaturonate  (cytosol)
   Genes: AJK17_RS08105
   MetaNetX MNXR4977

9. 3-keto-L-gulonate 6-phosphate decarboxylase (KG6PDC), EC 4.1.1.85
   3-keto-L-gulonate-6-phosphate + H+ → CO2 + L-Xylulose 5-phosphate  (cytosol)
   Genes: AJK17_RS03500
   MetaNetX MNXR3177

10. L-ribulose-5-phosphate 3-epimerase (RB5PE), EC 5.1.3.22, 5.-.-.-
   L-Ribulose 5-phosphate ⇌ L-Xylulose 5-phosphate  (cytosol)
   Genes: AJK17_RS03505
   MetaNetX MNXR5347

11. D-mannonate hydrolyase (MNNH), EC 4.2.1.8
   D-Mannonate → 2-Dehydro-3-deoxy-D-gluconate + H2O  (cytosol)
   Genes: AJK17_RS02335
   MetaNetX MNXR3617

12. L-ribulose-phosphate 4-epimerase (RBP4E), EC 5.1.3.4
   L-Ribulose 5-phosphate ⇌ D-xylulose 5-phosphate(2-)  (cytosol)
   Genes: AJK17_RS10260
   MetaNetX MNXR4588

13. Rhamnulokinase (RMK2), EC 2.7.1.5
   ATP + L-xylulose ⇌ ADP + H+ + L-Xylulose 1-phosphate  (cytosol)
   Genes: AJK17_RS06845
   MetaNetX MNXR73818

14. xylose isomerase (XYLI1), EC 5.3.1.5
   aldehydo-D-xylose ⇌ D-xylulose  (cytosol)
   Genes: AJK17_RS00555
   MetaNetX MNXR93714

Genes: AJK17_RS20675, AJK17_RS01620, AJK17_RS10265, AJK17_RS00830, AJK17_RS01615, AJK17_RS02325, AJK17_RS03500, AJK17_RS08200, AJK17_RS02330, AJK17_RS02335, AJK17_RS03505, AJK17_RS10260, AJK17_RS06845, AJK17_RS08105, AJK17_RS00555